Pathway: Pentose and glucuronate interconversions - Pseudomonas zeae
KEGG pathway pze00040
Organism: Pseudomonas zeae (Prokaryotes > Bacteria > other Gammaproteobacteria > Pseudomonas)
Derived from the reference map by orthology, which does not show that the pathway is active here.
Class: Metabolism > Carbohydrate metabolism

Reactions
- UDP-glucose <=> UDP-glucuronate. UDP-glucose + H2O + 2 NAD+ <=> UDP-glucuronate + 2 NADH + 2 H+ (R00286, EC 1.1.1.22). Catalysed by UDPglucose 6-dehydrogenase: HU754_015395, HU754_018865.
- D-Xylulose <=> D-Xylulose 5-phosphate. ATP + D-Xylulose <=> ADP + D-Xylulose 5-phosphate (R01639, EC 2.7.1.17). Catalysed by xylulokinase: xylB (HU754_013770).
- D-Glucose 1-phosphate => UDP-glucose. UTP + D-Glucose 1-phosphate <=> Diphosphate + UDP-glucose (R00289, EC 2.7.7.9). Catalysed by UTP--glucose-1-phosphate uridylyltransferase: galU (HU754_013480), galU (HU754_020415).
- 2,5-Dioxopentanoate => 2-Oxoglutarate. 2,5-Dioxopentanoate + NADP+ + H2O <=> 2-Oxoglutarate + NADPH + H+ (R00264, EC 1.2.1.26). Catalysed by 2,5-dioxopentanoate dehydrogenase: HU754_012930, HU754_017380, HU754_017780.
- 2,5-Dioxopentanoate => 2-Oxoglutarate. 2,5-Dioxopentanoate + NAD+ + H2O <=> 2-Oxoglutarate + NADH + H+ (R11768, EC 1.2.1.-). Catalysed by alpha-ketoglutaric semialdehyde dehydrogenase: HU754_005595.
- D-Xylose <=> D-Xylulose (R01432, EC 5.3.1.5). Catalysed by xylose isomerase: xylA (HU754_014655).
- D-Ribulose 5-phosphate <=> D-Xylulose 5-phosphate (R01529, EC 5.1.3.1). Catalysed by ribulose-phosphate 3-epimerase: rpe (HU754_027360).
- D-Ribulose 1-phosphate <=> Glycerone phosphate + Glycolaldehyde (R12696, EC 4.1.2.17). Catalysed by L-fuculose-phosphate aldolase: HU754_008020.
